Organism: Moraxella porci DSM 25326. Proteins placed by automatic annotation (unreviewed entries).

Sub-pathway: 1-deoxy-D-xylulose 5-phosphate from D-glyceraldehyde 3-phosphate and pyruvate
Step 1 of 1: 1-deoxy-D-xylulose-5-phosphate synthase (EC 2.2.1.7). Genes: dxs (B0681_07470, A0A1T0CPV8)
  D-glyceraldehyde 3-phosphate + pyruvate + H(+) = 1-deoxy-D-xylulose 5-phosphate + CO2 [RHEA:12605]

Pathway: 1-deoxy-D-xylulose 5-phosphate biosynthesis (metabolic intermediate biosynthesis) in Moraxella porci DSM 25326.
